# Glycolysis / Gluconeogenesis - Streptococcus gordonii
KEGG pathway sgo00010
Organism: Streptococcus gordonii (Prokaryotes > Bacteria > Bacilli > Streptococcus)
Projected from a reference pathway through KEGG orthologs, so not all of it need apply to this organism.
Class: Metabolism > Carbohydrate metabolism

Glycolysis is the process of converting glucose into pyruvate and generating small amounts of ATP (energy) and NADH (reducing power). It is a central pathway that produces important precursor metabolites: six-carbon compounds of glucose-6P and fructose-6P and three-carbon compounds of glycerone-P, glyceraldehyde-3P, glycerate-3P, phosphoenolpyruvate, and pyruvate. Acetyl-CoA, another important precursor metabolite, is produced by oxidative decarboxylation of pyruvate. When the enzyme genes of this pathway are examined in completely sequenced genomes, the reaction steps of three-carbon compounds from glycerone-P to pyruvate form a conserved core module, which is found in almost all organisms and which sometimes contains operon structures in bacterial genomes. Gluconeogenesis is a synthesis pathway of glucose from noncarbohydrate precursors. It is essentially a reversal of glycolysis with minor variations of alternative paths.

Glycolysis (Embden-Meyerhof pathway), glucose => pyruvate (module M00001, complete in this genome):
Step 1: alpha-D-Glucose => alpha-D-Glucose 6-phosphate. ATP + alpha-D-Glucose <=> ADP + alpha-D-Glucose 6-phosphate (R01786, EC 2.7.1.2). Catalysed by glucokinase: glcK (SGO_1144).
Step 2: alpha-D-Glucose 6-phosphate <=> D-Fructose 6-phosphate (R13199, EC 5.3.1.9). Catalysed by glucose-6-phosphate isomerase: pgi (SGO_0154).
Step 3: D-Fructose 6-phosphate => D-Fructose 1,6-bisphosphate. ATP + D-Fructose 6-phosphate <=> ADP + D-Fructose 1,6-bisphosphate (R00756, EC 2.7.1.11). Catalysed by 6-phosphofructokinase 1: SGO_1340.
Step 4: D-Fructose 1,6-bisphosphate <=> Glycerone phosphate + D-Glyceraldehyde 3-phosphate (R01068, EC 4.1.2.13). Catalysed by fructose-bisphosphate aldolase, class II: fba (SGO_1745).
Step 5: Glycerone phosphate <=> D-Glyceraldehyde 3-phosphate. D-Glyceraldehyde 3-phosphate <=> Glycerone phosphate (R01015, EC 5.3.1.1). Catalysed by triosephosphate isomerase (TIM): tpiA (SGO_0762).
Step 6: D-Glyceraldehyde 3-phosphate <=> 3-Phospho-D-glyceroyl phosphate. D-Glyceraldehyde 3-phosphate + Orthophosphate + NAD+ <=> 3-Phospho-D-glyceroyl phosphate + NADH + H+ (R01061, EC 1.2.1.12). Catalysed by glyceraldehyde 3-phosphate dehydrogenase (phosphorylating): gap (SGO_0207).
Step 7: 3-Phospho-D-glyceroyl phosphate <=> 3-Phospho-D-glycerate. ATP + 3-Phospho-D-glycerate <=> ADP + 3-Phospho-D-glyceroyl phosphate (R01512, EC 2.7.2.3). Catalysed by phosphoglycerate kinase: pgk (SGO_0209).
Step 8: 3-Phospho-D-glycerate <=> 2-Phospho-D-glycerate. 2-Phospho-D-glycerate <=> 3-Phospho-D-glycerate (R01518, EC 5.4.2.11). Catalysed by 2,3-bisphosphoglycerate-dependent phosphoglycerate mutase: gpmA (SGO_0704).
Step 9: 2-Phospho-D-glycerate <=> Phosphoenolpyruvate. 2-Phospho-D-glycerate <=> Phosphoenolpyruvate + H2O (R00658, EC 4.2.1.11). Catalysed by enolase 1/2/3: eno (SGO_1426).
Step 10: Phosphoenolpyruvate => Pyruvate. ATP + Pyruvate <=> ADP + Phosphoenolpyruvate (R00200, EC 2.7.1.40). Catalysed by pyruvate kinase: pyk (SGO_1339).

Gluconeogenesis, oxaloacetate => fructose-6P (module M00003, complete in this genome):
Step 1: Oxaloacetate => Phosphoenolpyruvate. ATP + Oxaloacetate <=> ADP + Phosphoenolpyruvate + CO2 (R00341, EC 4.1.1.49). Catalysed by phosphoenolpyruvate carboxykinase (ATP): SGO_1656.
Step 2: Phosphoenolpyruvate <=> 2-Phospho-D-glycerate. Reaction R00658 (eno), as in step 9 of module M00001.
Step 3: 2-Phospho-D-glycerate <=> 3-Phospho-D-glycerate. Reaction R01518 (gpmA), as in step 8 of module M00001.
Step 4: 3-Phospho-D-glycerate <=> 3-Phospho-D-glyceroyl phosphate. Reaction R01512 (pgk), as in step 7 of module M00001.
Step 5: 3-Phospho-D-glyceroyl phosphate <=> D-Glyceraldehyde 3-phosphate. Reaction R01061 (gap), as in step 6 of module M00001.
Step 6: D-Glyceraldehyde 3-phosphate <=> Glycerone phosphate. Reaction R01015 (tpiA), as in step 5 of module M00001.
Step 7: Glycerone phosphate + D-Glyceraldehyde 3-phosphate <=> D-Fructose 1,6-bisphosphate. Reaction R01068 (fba), as in step 4 of module M00001.
Step 8: D-Fructose 1,6-bisphosphate => D-Fructose 6-phosphate. D-Fructose 1,6-bisphosphate + H2O <=> D-Fructose 6-phosphate + Orthophosphate (R00762, EC 3.1.3.11). Catalysed by fructose-1,6-bisphosphatase III: SGO_0813.

Pyruvate oxidation, pyruvate => acetyl-CoA (module M00307, complete in this genome):
Step 1: Pyruvate + Thiamin diphosphate => 2-(alpha-Hydroxyethyl)thiamine diphosphate. Pyruvate + Thiamin diphosphate <=> 2-(alpha-Hydroxyethyl)thiamine diphosphate + CO2 (R00014, EC 1.2.4.1). Catalysed by pyruvate dehydrogenase E1 component subunit alpha: acoA (SGO_1133); pyruvate dehydrogenase E1 component subunit beta: SGO_1132.
Step 2: 2-(alpha-Hydroxyethyl)thiamine diphosphate + Enzyme N6-(lipoyl)lysine <=> [Dihydrolipoyllysine-residue acetyltransferase] S-acetyldihydrolipoyllysine + Thiamin diphosphate (R03270, EC 1.2.4.1). Catalysed by pyruvate dehydrogenase E1 component subunit alpha: acoA; pyruvate dehydrogenase E1 component subunit beta: SGO_1132.
Step 3: [Dihydrolipoyllysine-residue acetyltransferase] S-acetyldihydrolipoyllysine <=> Acetyl-CoA + Enzyme N6-(dihydrolipoyl)lysine. Acetyl-CoA + Enzyme N6-(dihydrolipoyl)lysine <=> CoA + [Dihydrolipoyllysine-residue acetyltransferase] S-acetyldihydrolipoyllysine (R02569, EC 2.3.1.12). Catalysed by pyruvate dehydrogenase E2 component (dihydrolipoyllysine-residue acetyltransferase): sucB (SGO_1131).
* Alternative to steps 1-3: Pyruvate => Acetyl-CoA. Pyruvate + CoA + NAD+ <=> Acetyl-CoA + CO2 + NADH + H+ (R00209, EC 1.2.1.104). Catalysed by pyruvate dehydrogenase E1 component subunit alpha: acoA; pyruvate dehydrogenase E1 component subunit beta: SGO_1132; dihydrolipoyl dehydrogenase: SGO_1130; pyruvate dehydrogenase E2 component (dihydrolipoyllysine-residue acetyltransferase): sucB.
Step 4: Enzyme N6-(dihydrolipoyl)lysine <=> Enzyme N6-(lipoyl)lysine. Enzyme N6-(dihydrolipoyl)lysine + NAD+ <=> Enzyme N6-(lipoyl)lysine + NADH + H+ (R07618, EC 1.8.1.4). Catalysed by dihydrolipoyl dehydrogenase: SGO_1130.

Further reactions:
* alpha-D-Glucose <=> beta-D-Glucose (R01602, EC 5.1.3.3). Catalysed by aldose 1-epimerase: galM (SGO_0049).
* beta-D-Glucose => beta-D-Glucose 6-phosphate. ATP + beta-D-Glucose <=> ADP + beta-D-Glucose 6-phosphate (R01600, EC 2.7.1.2). Catalysed by glucokinase: glcK.
* alpha-D-Glucose 6-phosphate <=> beta-D-Glucose 6-phosphate (R02739, EC 5.3.1.9). Catalysed by glucose-6-phosphate isomerase: pgi.
* alpha-D-Glucose 6-phosphate <=> beta-D-Fructose 6-phosphate (R02740, EC 5.3.1.9). Catalysed by glucose-6-phosphate isomerase: pgi.
* Pyruvate <=> Phosphoenolpyruvate. ATP + Pyruvate + Orthophosphate <=> AMP + Phosphoenolpyruvate + Diphosphate (R00206, EC 2.7.9.1). Catalysed by pyruvate, orthophosphate dikinase: ppdK (SGO_0810).
* (S)-Lactate <=> Pyruvate. (S)-Lactate + NAD+ <=> Pyruvate + NADH + H+ (R00703, EC 1.1.1.27). Catalysed by L-lactate dehydrogenase: SGO_1232, SGO_1369.
* Ethanol <=> Acetaldehyde. Ethanol + NAD+ <=> Acetaldehyde + NADH + H+ (R00754, EC 1.1.1.1). Catalysed by acetaldehyde dehydrogenase / alcohol dehydrogenase: acdH (SGO_0113); alcohol dehydrogenase, propanol-preferring: adhA (SGO_0565).
* D-Glucose 1-phosphate <=> alpha-D-Glucose 6-phosphate (R00959, EC 5.4.2.2). Catalysed by phosphoglucomutase: manB (SGO_1215).
* Salicin 6-phosphate => beta-D-Glucose 6-phosphate. Salicin 6-phosphate + H2O <=> Salicyl alcohol + beta-D-Glucose 6-phosphate (R05134, EC 3.2.1.86). Catalysed by 6-phospho-beta-glucosidase: pbg (SGO_0285), SGO_0297, SGO_1582, SGO_1759.
* Arbutin 6-phosphate => beta-D-Glucose 6-phosphate. Arbutin 6-phosphate + H2O <=> Hydroquinone + beta-D-Glucose 6-phosphate (R05133, EC 3.2.1.86). Catalysed by 6-phospho-beta-glucosidase: pbg, SGO_0297, SGO_1582, SGO_1759.

Modules complete in this genome:
* Glycolysis, core module involving three-carbon compounds (M00002)
* Gluconeogenesis, oxaloacetate => fructose-6P (M00003)
* Glycolysis (Embden-Meyerhof pathway), glucose => pyruvate (M00001)
* Pyruvate oxidation, pyruvate => acetyl-CoA (M00307)
